A KEGG organism pathway
Organism: Apis cerana (Asiatic honeybee) (Eukaryotes > Animals > Insects > Hymenoptera)
Genes are placed on KEGG's reference pathway by orthology. The organism may not use every step.

Reactions:
* Lc3Cer => Lc4Cer. UDP-D-galactose + Lc3Cer <=> UDP + Lc4Cer (R06006, EC 2.4.1.86). Catalysed by beta-1,3-galactosyltransferase 1: 107998785.
* Lc4Cer => IV2Fuc-Lc4Cer. GDP-L-fucose + Lc4Cer <=> GDP + IV2Fuc-Lc4Cer (R06156, EC 2.4.1.69). Catalysed by galactoside 2-L-fucosyltransferase 1/2: 107996340.
* (Gal)3 (Glc)1 (GlcNAc)1 (Cer)1 => Type IB glycolipid. GDP-L-fucose + G00038 <=> GDP + Type IB glycolipid (R06170, EC 2.4.1.69). Catalysed by galactoside 2-L-fucosyltransferase 1/2: 107996340.
* nLc6Cer => VI2Fuc-nLc6. GDP-L-fucose + nLc6Cer <=> GDP + VI2Fuc-nLc6 (R06035, EC 2.4.1.69). Catalysed by galactoside 2-L-fucosyltransferase 1/2: 107996340.
* IV3Gala-nLc4-Cer => Type II B antigen. GDP-L-fucose + IV3Gala-nLc4-Cer <=> GDP + Type II B antigen (R06027, EC 2.4.1.-). Catalysed by galactoside 2-L-fucosyltransferase 1/2: 107996340.
* Paragloboside => IV2Fuc-nLc4Cer. GDP-L-fucose + Paragloboside <=> GDP + IV2Fuc-nLc4Cer (R06024, EC 2.4.1.69). Catalysed by galactoside 2-L-fucosyltransferase 1/2: 107996340.
* Paragloboside => IV4Gala-nLc4-Cer. UDP-D-galactose + Paragloboside <=> UDP + IV4Gala-nLc4-Cer (R11375, EC 2.4.1.228). Catalysed by lactosylceramide 4-alpha-galactosyltransferase: 114577964, 108001242, 108001243.
* Gal-TypeIIA glycolipid => Type IIIH glycolipid. GDP-L-fucose + Gal-TypeIIA glycolipid <=> GDP + Type IIIH glycolipid (R06031, EC 2.4.1.69). Catalysed by galactoside 2-L-fucosyltransferase 1/2: 107996340.
* (Gal)4 (GalNAc)1 (Glc)1 (GlcNAc)2 (LFuc)1 (Cer)1 => (Gal)4 (GalNAc)1 (Glc)1 (GlcNAc)2 (LFuc)2 (Cer)1. GDP-L-fucose + G00073 <=> GDP + G00074 (R06041, EC 2.4.1.69). Catalysed by galactoside 2-L-fucosyltransferase 1/2: 107996340.
* GDP-L-fucose + iso-nLc8Cer <=> GDP + Monofucosyllactoisooctaosylceramide (R06085, EC 2.4.1.69). Catalysed by galactoside 2-L-fucosyltransferase 1/2: 107996340.
* GDP-L-fucose + Monofucosyllactoisooctaosylceramide <=> GDP + G00079 (R06086, EC 2.4.1.69). Catalysed by galactoside 2-L-fucosyltransferase 1/2: 107996340.
* GDP-L-fucose + iso-nLc8Cer <=> GDP + Monofucosyllactoisooctaosylceramide (R06089, EC 2.4.1.69). Catalysed by galactoside 2-L-fucosyltransferase 1/2: 107996340.
* GDP-L-fucose + Monofucosyllactoisooctaosylceramide <=> GDP + G00079 (R06090, EC 2.4.1.69). Catalysed by galactoside 2-L-fucosyltransferase 1/2: 107996340.

This pathway is Glycosphingolipid biosynthesis - lacto and neolacto series - Apis cerana (Asiatic honeybee).
KEGG pathway acer00601
Class: Metabolism > Glycan biosynthesis and metabolism
